Fat digestion and absorption - Felis catus (domestic cat)
KEGG pathway fca04975
Organism: Felis catus (domestic cat) (Eukaryotes > Animals > Mammals > Carnivora)
Genes are placed on KEGG's reference pathway by orthology. The organism may not use every step.
Class: Organismal Systems > Digestive system

Fat is an important energy source from food. More than 95% of dietary fat is long-chain triacylglycerols (TAG), the remaining being phospholipids (4.5%) and sterols. In the small intestine lumen, dietary TAG is hydrolyzed to fatty acids (FA) and monoacylglycerols (MAG) by pancreatic lipase. These products are then emulsified with the help of phospholipids (PL) and bile acids (BA) present in bile to form micelles. Free FAs and MAGs are taken up by the enterocyte where they are rapidly resynthesized in endoplasmic reticulum (ER) to form TAG. PLs from the diet as well as bile - mainly LPA - too are absorbed by the enterocyte and are acylated to form phosphatidic acid (PA), which is also converted into TAG. Absorbed cholesterol (CL) is acylated to cholesterol esters (CE). Within the ER, TAG joins CE and apolipoprotein B (ApoB) to form chylomicrons that enter circulation through the lymph.

Interactions and regulation (reference wiring, genes placed by orthology)
  FABP2 binds Fatty acid.
  FABP1 binds Fatty acid.

Genes
  APOA4 (101080570): apolipoprotein A-IV [K08760]
  CEL (101080585): bile salt-activated lipase [K12298; EC 3.1.1.3, 3.1.1.13]
  APOA1 (101081076): apolipoprotein A-I [K08757]
  PLA2G10 (101081105): group 10 secretory phospholipase A2 [K01047; EC 3.1.1.4]
  PNLIP (101083211): pancreatic triacylglycerol lipase [K14073; EC 3.1.1.3]
  PNLIPRP1 (101083458): inactive pancreatic lipase-related protein 1 [K14074; EC 3.1.1.3]
  SLC27A1 (101083573): long-chain fatty acid transport protein 1 isoform X1 [K08745; EC 6.2.1.-]
  101083714: pancreatic lipase-related protein 2 [K14075; EC 3.1.1.3]
  SCARB1 (101083715): scavenger receptor class B member 1 isoform X2 [K13885]
  ABCA1 (101083885): ATP-binding cassette sub-family A member 1 isoform X2 [K05641]
  PLA2G12B (101083969): group XIIB secretory phospholipase A2-like protein isoform X1 [K01047; EC 3.1.1.4]
  MTTP (101087920): microsomal triglyceride transfer protein large subunit isoform X1 [K14463]
  PLPP1 (101088547): phospholipid phosphatase 1 isoform X2 [K01080; EC 3.1.3.4, 3.1.3.113, 3.1.3.114, 3.1.3.115]
  ACAT1 (101088778): acetyl-CoA acetyltransferase, mitochondrial isoform X2 [K00626; EC 2.3.1.9]
  PLPP2 (101088986): phospholipid phosphatase 2 isoform X4 [K01080; EC 3.1.3.4, 3.1.3.113, 3.1.3.114, 3.1.3.115]
  MOGAT3 (101089413): 2-acylglycerol O-acyltransferase 3 [K14456; EC 2.3.1.20, 2.3.1.22]
  GOT2 (101090160): aspartate aminotransferase, mitochondrial [K14455; EC 2.6.1.1]
  MOGAT2 (101091142): 2-acylglycerol O-acyltransferase 2 [K14457; EC 2.3.1.22]
  101091384: group IIE secretory phospholipase A2 [K01047; EC 3.1.1.4]
  PLA2G2D (101091639): group IID secretory phospholipase A2 [K01047; EC 3.1.1.4]
  PLA2G5 (101091796): calcium-dependent phospholipase A2 isoform X2 [K01047; EC 3.1.1.4]
  PLA2G2F (101091884): group IIF secretory phospholipase A2 [K01047; EC 3.1.1.4]
  PLA2G2C (101092035): LOW QUALITY PROTEIN: putative inactive group IIC secretory phospholipase A2 [K01047; EC 3.1.1.4]
  LIPF (101092051): gastric triacylglycerol lipase isoform X1 [K14452; EC 3.1.1.3]
  FABP2 (101093099): fatty acid-binding protein, intestinal [K08751]
  CD36 (101093842): platelet glycoprotein 4 [K06259]
  ACAT2 (101093863): acetyl-CoA acetyltransferase, cytosolic [K00626; EC 2.3.1.9]
  ABCG5 (101093927): ATP-binding cassette sub-family G member 5 isoform X1 [K05683]
  AGPAT2 (101094635): 1-acyl-sn-glycerol-3-phosphate acyltransferase beta isoform X1 [K13509; EC 2.3.1.51]
  FABP1 (101095488): fatty acid-binding protein, liver [K08750]
  PLA2G1B (101095522): phospholipase A2 [K01047; EC 3.1.1.4]
  PLPP3 (101095760): phospholipid phosphatase 3 isoform X3 [K01080; EC 3.1.3.4, 3.1.3.113, 3.1.3.114, 3.1.3.115]
  AGPAT1 (101096064): 1-acyl-sn-glycerol-3-phosphate acyltransferase alpha isoform X1 [K13509; EC 2.3.1.51]
  PLA2G3 (101096267): group 3 secretory phospholipase A2 isoform X1 [K01047; EC 3.1.1.4]
  APOB (101098863): apolipoprotein B-100 [K14462]
  NPC1L1 (101099108): NPC1-like intracellular cholesterol transporter 1 isoform X1 [K14461]
  ABCG8 (101099288): ATP-binding cassette sub-family G member 8 [K05684]
  SLC27A4 (101100008): long-chain fatty acid transport protein 4 [K08745; EC 6.2.1.-]
  DGAT2 (101100329): diacylglycerol O-acyltransferase 2 [K11160; EC 2.3.1.20, 2.3.1.75]
  CLPS (101100391): colipase [K14460]
  DGAT1 (101101615): diacylglycerol O-acyltransferase 1 isoform X1 [K11155; EC 2.3.1.20, 2.3.1.75, 2.3.1.76]

Compounds on the reference map, across all species
CoA; Acyl-CoA; Fatty acid; Diacylglycerol; Cholesterol; Phosphatidate; Triacylglycerol; 1-Acyl-sn-glycerol 3-phosphate; Phospholipid; Bile salt; 1-Acylglycerol; 2-Acylglycerol; Cholesterol ester

Related pathways
  Glycerolipid metabolism; Tight junction; Pancreatic secretion; Bile secretion

References
  Iqbal J and Hussain MM. Intestinal lipid absorption. Am J Physiol Endocrinol Metab 296:E1183-94 (2009) doi:10.1152/ajpendo.90899.2008
  Goodman BE. Insights into digestion and absorption of major nutrients in humans. Adv Physiol Educ 34:44-53 (2010) doi:10.1152/advan.00094.2009
  Niot I et al. Intestinal absorption of long-chain fatty acids: evidence and uncertainties. Prog Lipid Res 48:101-15 (2009) doi:10.1016/j.plipres.2009.01.001
  Shi Y and Burn P. Lipid metabolic enzymes: emerging drug targets for the treatment of obesity. Nat Rev Drug Discov 3:695-710 (2004) doi:10.1038/nrd1469
  Mansbach CM and Siddiqi SA. The biogenesis of chylomicrons. Annu Rev Physiol 72:315-33 (2010) doi:10.1146/annurev-physiol-021909-135801
  Shi Y and Cheng D. Beyond triglyceride synthesis: the dynamic functional roles of MGAT and DGAT enzymes in energy metabolism. Am J Physiol Endocrinol Metab 297:E10-8 (2009) doi:10.1152/ajpendo.90949.2008
  Ros E. Intestinal absorption of triglyceride and cholesterol. Dietary and pharmacological inhibition to reduce cardiovascular risk. Atherosclerosis 151:357-79 (2000) doi:10.1016/S0021-9150(00)00456-1
  Yen CL and Farese RV Jr. MGAT2, a monoacylglycerol acyltransferase expressed in the small intestine. J Biol Chem 278:18532-7 (2003) doi:10.1074/jbc.M301633200
  Levy E et al. Intestinal cholesterol transport proteins: an update and beyond. Curr Opin Lipidol 18:310-8 (2007) doi:10.1097/MOL.0b013e32813fa2e2
  Williams KJ. Molecular processes that handle -- and mishandle -- dietary lipids. J Clin Invest 118:3247-59 (2008) doi:10.1172/JCI35206
  Lu K et al. Dietary cholesterol absorption; more than just bile. Trends Endocrinol Metab 12:314-20 (2001) doi:10.1016/S1043-2760(01)00433-7
  Klett EL and Patel SB. Biomedicine. Will the real cholesterol transporter please stand up. Science 303:1149-50 (2004) doi:10.1126/science.1095519
  Wang DQ. Regulation of intestinal cholesterol absorption. Annu Rev Physiol 69:221-48 (2007) doi:10.1146/annurev.physiol.69.031905.160725
  Patel JP and Brocks DR. The effect of oral lipids and circulating lipoproteins on the metabolism of drugs. Expert Opin Drug Metab Toxicol 5:1385-98 (2009) doi:10.1517/17425250903176439
  Hussain MM et al. Intestinal lipoprotein assembly. Curr Opin Lipidol 16:281-5 (2005) doi:10.1097/01.mol.0000169347.53568.5a
  Kindel T et al. The mechanism of the formation and secretion of chylomicrons. Atheroscler Suppl 11:11-6 (2010) doi:10.1016/j.atherosclerosissup.2010.03.003
